# Chromatin organisation > post-translational histone modification > histone phosphorylation > protein kinase (MLK)

Organism: Chenopodium quinoa
Source: MapMan bin assignment (MapMan store resource 546)

Genes assigned to this bin (8):
aur62000036-ra, aur62041966-ra, aur62009239-ra, aur62032689-ra, aur62031901-ra, aur62019206-ra, aur62032056-ra, aur62022196-ra

Identifier: 12.3.3.2
Parent bin: Chromatin organisation > post-translational histone modification > histone phosphorylation
